Organism: Pedobacter psychrodurus. Proteins placed by automatic annotation (unreviewed entries).

Sub-pathway: 1-deoxy-D-xylulose 5-phosphate from D-glyceraldehyde 3-phosphate and pyruvate
Step 1 of 1: 1-deoxy-D-xylulose-5-phosphate synthase (EC 2.2.1.7). Genes: dxs (EZ456_23305, A0A4V2MPA7)
  D-glyceraldehyde 3-phosphate + pyruvate + H(+) = 1-deoxy-D-xylulose 5-phosphate + CO2 [RHEA:12605]

Pathway: 1-deoxy-D-xylulose 5-phosphate biosynthesis (metabolic intermediate biosynthesis) in Pedobacter psychrodurus.
